Pathway: Tryptophan metabolism - Ruficoccus sp. ZRK36
KEGG pathway rufi00380
Organism: Ruficoccus sp. ZRK36 (Prokaryotes > Bacteria > Verrucomicrobiota > Ruficoccus)
Genes are placed on KEGG's reference pathway by orthology. The organism may not use every step.
Only part of this genome's gene assignments is listed here.
Class: Metabolism > Amino acid metabolism

[Reactions]
3-Hydroxyanthranilate => Cinnavalininate. 2 3-Hydroxyanthranilate + 4 Oxygen <=> Cinnavalininate + 2 Superoxide + 2 Hydrogen peroxide + 2 H+ (R02670, EC 1.11.1.6). Catalysed by catalase: K0V07_16060.
2-Oxoadipate => Glutaryl-CoA. 2-Oxoadipate + CoA + NAD+ <=> Glutaryl-CoA + CO2 + NADH + H+ (R01933, EC 1.2.1.-). Catalysed by dihydrolipoyl dehydrogenase: lpdA (K0V07_09405), lpdA (K0V07_14990); 2-oxoglutarate dehydrogenase E2 component (dihydrolipoamide succinyltransferase): odhB (K0V07_14985).
